MapMan bin: Amino acid metabolism
Species: Anthoceros agrestis
Database: MapMan bin assignment (PLAZA 5.0)
Identifier: 4
Child terms with annotated genes: Amino acid metabolism > biosynthesis (102); Amino acid metabolism > degradation (47); Amino acid metabolism > amino acid racemization (3)

Amino acid metabolism > biosynthesis (102):
AagrBONN_evm.TU.Sc2ySwM_368.2855, AagrBONN_evm.TU.Sc2ySwM_117.4081, AagrBONN_evm.TU.Sc2ySwM_368.1674, AagrBONN_evm.TU.Sc2ySwM_228.3734, AagrBONN_evm.TU.Sc2ySwM_362.2078, AagrBONN_evm.TU.Sc2ySwM_117.3181, AagrBONN_evm.TU.Sc2ySwM_117.2020, AagrBONN_evm.TU.Sc2ySwM_228.2627, AagrBONN_evm.TU.Sc2ySwM_369.546, AagrBONN_evm.TU.Sc2ySwM_228.2404, AagrBONN_evm.TU.Sc2ySwM_228.4558, AagrBONN_evm.TU.Sc2ySwM_117.3587, AagrBONN_evm.TU.Sc2ySwM_228.1970, AagrBONN_evm.TU.Sc2ySwM_344.2850, AagrBONN_evm.TU.Sc2ySwM_117.2264, AagrBONN_evm.TU.Sc2ySwM_344.3516, AagrBONN_evm.TU.Sc2ySwM_117.3208, AagrBONN_evm.TU.Sc2ySwM_228.3598, AagrBONN_evm.TU.Sc2ySwM_344.169, AagrBONN_evm.TU.Sc2ySwM_368.301, AagrBONN_evm.TU.Sc2ySwM_228.5429, AagrBONN_evm.TU.Sc2ySwM_228.1975, AagrBONN_evm.TU.Sc2ySwM_228.1857, AagrBONN_evm.TU.Sc2ySwM_228.4609, AagrBONN_evm.TU.Sc2ySwM_117.356,
AagrBONN_evm.TU.Sc2ySwM_362.1840, AagrBONN_evm.TU.Sc2ySwM_344.1740, AagrBONN_evm.TU.Sc2ySwM_117.151, AagrBONN_evm.TU.Sc2ySwM_362.2685, AagrBONN_evm.TU.Sc2ySwM_368.1842, AagrBONN_evm.TU.Sc2ySwM_117.1759, AagrBONN_evm.TU.Sc2ySwM_117.2838, AagrBONN_evm.TU.Sc2ySwM_228.1565, AagrBONN_evm.TU.Sc2ySwM_362.1838, AagrBONN_evm.TU.Sc2ySwM_117.3926, AagrBONN_evm.TU.Sc2ySwM_228.3076, AagrBONN_evm.TU.Sc2ySwM_362.1862, AagrBONN_evm.TU.Sc2ySwM_228.3721, AagrBONN_evm.TU.Sc2ySwM_228.3518, AagrBONN_evm.TU.Sc2ySwM_228.578, AagrBONN_evm.TU.Sc2ySwM_368.1488, AagrBONN_evm.TU.Sc2ySwM_362.2686, AagrBONN_evm.TU.Sc2ySwM_344.3612, AagrBONN_evm.TU.Sc2ySwM_368.2000, AagrBONN_evm.TU.Sc2ySwM_344.5574, AagrBONN_evm.TU.Sc2ySwM_362.1842, AagrBONN_evm.TU.Sc2ySwM_369.152, AagrBONN_evm.TU.Sc2ySwM_228.4817, AagrBONN_evm.TU.Sc2ySwM_368.1806, AagrBONN_evm.TU.Sc2ySwM_344.1836,
AagrBONN_evm.TU.Sc2ySwM_228.5713, AagrBONN_evm.TU.Sc2ySwM_228.3337, AagrBONN_evm.TU.Sc2ySwM_340.387, AagrBONN_evm.TU.Sc2ySwM_369.393, AagrBONN_evm.TU.Sc2ySwM_368.2286, AagrBONN_evm.TU.Sc2ySwM_117.1659, AagrBONN_evm.TU.Sc2ySwM_228.5009, AagrBONN_evm.TU.Sc2ySwM_228.1472, AagrBONN_evm.TU.Sc2ySwM_117.1845, AagrBONN_evm.TU.Sc2ySwM_117.3824, AagrBONN_evm.TU.Sc2ySwM_117.1874, AagrBONN_evm.TU.Sc2ySwM_344.3433, AagrBONN_evm.TU.Sc2ySwM_117.3039, AagrBONN_evm.TU.Sc2ySwM_368.2484, AagrBONN_evm.TU.Sc2ySwM_369.562, AagrBONN_evm.TU.Sc2ySwM_117.3323, AagrBONN_evm.TU.Sc2ySwM_344.215, AagrBONN_evm.TU.Sc2ySwM_117.1372, AagrBONN_evm.TU.Sc2ySwM_368.402, AagrBONN_evm.TU.Sc2ySwM_117.1258, AagrBONN_evm.TU.Sc2ySwM_362.1628, AagrBONN_evm.TU.Sc2ySwM_368.2644, AagrBONN_evm.TU.Sc2ySwM_228.5027, AagrBONN_evm.TU.Sc2ySwM_368.412, AagrBONN_evm.TU.Sc2ySwM_362.1213,
AagrBONN_evm.TU.Sc2ySwM_362.1808, AagrBONN_evm.TU.Sc2ySwM_368.2478, AagrBONN_evm.TU.Sc2ySwM_362.1592, AagrBONN_evm.TU.Sc2ySwM_344.5459, AagrBONN_evm.TU.Sc2ySwM_117.1972, AagrBONN_evm.TU.Sc2ySwM_228.1039, AagrBONN_evm.TU.Sc2ySwM_368.1728, AagrBONN_evm.TU.Sc2ySwM_228.4587, AagrBONN_evm.TU.Sc2ySwM_228.3330, AagrBONN_evm.TU.Sc2ySwM_362.1891, AagrBONN_evm.TU.Sc2ySwM_228.2773, AagrBONN_evm.TU.Sc2ySwM_344.2981, AagrBONN_evm.TU.Sc2ySwM_344.5482, AagrBONN_evm.TU.Sc2ySwM_344.3986__3987, AagrBONN_evm.TU.Sc2ySwM_228.2916, AagrBONN_evm.TU.Sc2ySwM_228.5683, AagrBONN_evm.TU.Sc2ySwM_117.3897, AagrBONN_evm.TU.Sc2ySwM_228.4938, AagrBONN_evm.TU.Sc2ySwM_368.2642, AagrBONN_evm.TU.Sc2ySwM_117.3547, AagrBONN_evm.TU.Sc2ySwM_152.2, AagrBONN_evm.TU.Sc2ySwM_362.1851, AagrBONN_evm.TU.Sc2ySwM_344.253, AagrBONN_evm.TU.Sc2ySwM_117.3524, AagrBONN_evm.TU.Sc2ySwM_368.156,
AagrBONN_evm.TU.Sc2ySwM_117.3171, AagrBONN_evm.TU.Sc2ySwM_344.5552

Amino acid metabolism > degradation (47):
AagrBONN_evm.TU.Sc2ySwM_117.1861, AagrBONN_evm.TU.Sc2ySwM_117.2139, AagrBONN_evm.TU.Sc2ySwM_117.3096, AagrBONN_evm.TU.Sc2ySwM_117.3208, AagrBONN_evm.TU.Sc2ySwM_117.3524, AagrBONN_evm.TU.Sc2ySwM_117.3588, AagrBONN_evm.TU.Sc2ySwM_117.3933, AagrBONN_evm.TU.Sc2ySwM_228.1028, AagrBONN_evm.TU.Sc2ySwM_228.1545, AagrBONN_evm.TU.Sc2ySwM_228.1704, AagrBONN_evm.TU.Sc2ySwM_228.2578, AagrBONN_evm.TU.Sc2ySwM_228.2601, AagrBONN_evm.TU.Sc2ySwM_228.2836, AagrBONN_evm.TU.Sc2ySwM_228.3593, AagrBONN_evm.TU.Sc2ySwM_228.3765, AagrBONN_evm.TU.Sc2ySwM_228.4591, AagrBONN_evm.TU.Sc2ySwM_228.5009, AagrBONN_evm.TU.Sc2ySwM_228.5010, AagrBONN_evm.TU.Sc2ySwM_228.5522, AagrBONN_evm.TU.Sc2ySwM_228.5606, AagrBONN_evm.TU.Sc2ySwM_228.708, AagrBONN_evm.TU.Sc2ySwM_228.910, AagrBONN_evm.TU.Sc2ySwM_344.1264, AagrBONN_evm.TU.Sc2ySwM_344.1986, AagrBONN_evm.TU.Sc2ySwM_344.2316,
AagrBONN_evm.TU.Sc2ySwM_344.2835, AagrBONN_evm.TU.Sc2ySwM_344.3223, AagrBONN_evm.TU.Sc2ySwM_344.3339, AagrBONN_evm.TU.Sc2ySwM_344.3343, AagrBONN_evm.TU.Sc2ySwM_344.3428, AagrBONN_evm.TU.Sc2ySwM_344.369, AagrBONN_evm.TU.Sc2ySwM_344.4033, AagrBONN_evm.TU.Sc2ySwM_344.4087, AagrBONN_evm.TU.Sc2ySwM_344.4122, AagrBONN_evm.TU.Sc2ySwM_344.5346, AagrBONN_evm.TU.Sc2ySwM_362.1084, AagrBONN_evm.TU.Sc2ySwM_362.1625, AagrBONN_evm.TU.Sc2ySwM_362.2021, AagrBONN_evm.TU.Sc2ySwM_362.2070, AagrBONN_evm.TU.Sc2ySwM_362.2394, AagrBONN_evm.TU.Sc2ySwM_362.2481, AagrBONN_evm.TU.Sc2ySwM_362.307, AagrBONN_evm.TU.Sc2ySwM_368.1743, AagrBONN_evm.TU.Sc2ySwM_368.1766, AagrBONN_evm.TU.Sc2ySwM_368.2355, AagrBONN_evm.TU.Sc2ySwM_368.3420, AagrBONN_evm.TU.Sc2ySwM_368.672

Amino acid metabolism > amino acid racemization (3):
AagrBONN_evm.TU.Sc2ySwM_344.4994 AagrBONN_evm.TU.Sc2ySwM_344.5005 AagrBONN_evm.TU.Sc2ySwM_369.250
